Sulfate assimilation in Naja naja

Class: Sulfur metabolism. Proteins placed by automatic annotation (unreviewed entries).

Other members. Genes: PAPSS1 (A0A8C6VHB9), PAPSS2 (A0A8C6YDR3)
